EMBL GEMs Anaerosporomusa subterranea RU4: Membrane Lipid Metabolism
Organism: Anaerosporomusa subterranea RU4
50 reactions and 24 genes.
The model file names no subsystems; reactions are grouped by the subsystem or pathway that their identifiers have in BiGG, VMH, KEGG or MetaCyc, so a group may be only a fragment of its pathway.

- Butanoyl-CoA + FAD ⇌ Crotonoyl-CoA + FADH2 in the cytosol. Acyl-CoA dehydrogenase (butanoyl-CoA) (EC 1.3.99.3), encoded by WP_066240845.1 or WP_066245660.1.
- (S)-3-Hydroxybutanoyl-CoA ⇌ Crotonoyl-CoA + H2O in the cytosol. 3-hydroxyacyl-CoA dehydratase (3-hydroxybutanoyl-CoA) (EC 4.2.1.55), encoded by WP_066243274.1 or WP_082816619.1.
- FAD + Hexanoyl-CoA (n-C6:0CoA) ⇌ FADH2 + Trans-Hex-2-enoyl-CoA in the cytosol. Acyl-CoA dehydrogenase (hexanoyl-CoA) (EC 1.3.99.3), encoded by WP_066240845.1 or WP_066245660.1.
- (S)-3-Hydroxyhexanoyl-CoA ⇌ H2O + Trans-Hex-2-enoyl-CoA in the cytosol. 3-hydroxyacyl-CoA dehydratase (3-hydroxyhexanoyl-CoA) (EC 4.2.1.74), encoded by WP_066243274.1 or WP_082816619.1.
- FAD + Octanoyl-CoA (n-C8:0CoA) ⇌ FADH2 + Trans-Oct-2-enoyl-CoA in the cytosol. Acyl-CoA dehydrogenase (octanoyl-CoA) (EC 1.3.99.3), encoded by WP_066240845.1 or WP_066245660.1.
- (S)-3-Hydroxyoctanoyl-CoA ⇌ H2O + Trans-Oct-2-enoyl-CoA in the cytosol. 3-hydroxyacyl-CoA dehydratase (3-hydroxyoctanoyl-CoA) (EC 4.2.1.74), encoded by WP_066243274.1 or WP_082816619.1.
- Dodecanoyl-CoA (n-C12:0CoA) + FAD → Trans-Dodec-2-enoyl-CoA + FADH2 in the cytosol. Acyl-CoA dehydrogenase (dodecanoyl-CoA) (EC 1.3.99.3), encoded by WP_066240845.1 or WP_066245660.1.
- (S)-3-Hydroxydodecanoyl-CoA ⇌ Trans-Dodec-2-enoyl-CoA + H2O in the cytosol. 3-hydroxyacyl-CoA dehydratase (3-hydroxydodecanoyl-CoA) (EC 4.2.1.74), encoded by WP_066243274.1 or WP_082816619.1.
- FAD + Tetradecanoyl-CoA (n-C14:0CoA) ⇌ FADH2 + Trans-Tetradec-2-enoyl-CoA in the cytosol. Acyl-CoA dehydrogenase (tetradecanoyl-CoA) (EC 1.3.99.3), encoded by WP_066240845.1 or WP_066245660.1.
- Tetradecenoyl-CoA (n-C14:1CoA) ⇌ Trans-Tetradec-2-enoyl-CoA in the cytosol. 3-cis-2-trans-enoyl-CoA isomerase (EC 5.3.3.8), encoded by WP_066242965.1 or WP_066243274.1 or WP_082816619.1.
- (S)-3-Hydroxytetradecanoyl-CoA ⇌ H2O + Trans-Tetradec-2-enoyl-CoA in the cytosol. 3-hydroxyacyl-CoA dehydratase (3-hydroxytetradecanoyl-CoA) (EC 4.2.1.74), encoded by WP_066243274.1 or WP_082816619.1.
- FAD + Stearoyl-CoA (n-C18:0CoA) ⇌ FADH2 + Trans-Octadec-2-enoyl-CoA in the cytosol. Acyl-CoA dehydrogenase (octadecanoyl-CoA), encoded by WP_066240845.1 or WP_066245660.1.
- Octadecenoyl-CoA (n-C18:1CoA) ⇌ Trans-Octadec-2-enoyl-CoA in the cytosol. 3-cis-2-trans-enoyl-CoA isomerase (EC 5.3.3.8), encoded by WP_066242965.1 or WP_066243274.1 or WP_082816619.1.
- (S)-3-Hydroxyoctadecanoyl-CoA ⇌ H2O + Trans-Octadec-2-enoyl-CoA in the cytosol. 3-hydroxyacyl-CoA dehydratase (3-hydroxyoctadecanoyl-CoA) (EC 4.2.1.134), encoded by WP_066243274.1 or WP_082816619.1.
- Hexadecenoyl-CoA (n-C16:1CoA) ⇌ Trans-Hexadec-2-enoyl-CoA in the cytosol. 3-cis-2-trans-enoyl-CoA isomerase (EC 5.3.3.8), encoded by WP_066242965.1 or WP_066243274.1 or WP_082816619.1.
- FAD + Palmitoyl-CoA (n-C16:0CoA) ⇌ FADH2 + Trans-Hexadec-2-enoyl-CoA in the cytosol. Acyl-CoA dehydrogenase (hexadecanoyl-CoA) (EC 1.3.99.3), encoded by WP_066240845.1 or WP_066245660.1.
- (S)-3-Hydroxyhexadecanoyl-CoA ⇌ H2O + Trans-Hexadec-2-enoyl-CoA in the cytosol. 3-hydroxyacyl-CoA dehydratase (3-hydroxyhexadecanoyl-CoA) (EC 4.2.1.74), encoded by WP_066243274.1 or WP_082816619.1.
- 2 Acetyl-CoA ⇌ Acetoacetyl-CoA + CoA in the cytosol. Acetyl-CoA C-acetyltransferase (EC 2.3.1.9), encoded by WP_066238472.1 or WP_066241406.1 or WP_066241784.1 or WP_066243679.1 or WP_066244073.1 or WP_066244298.1.
- Acetoacetyl-CoA + H+ + NADH ⇌ (S)-3-Hydroxybutanoyl-CoA + NAD+ in the cytosol. 3-hydroxyacyl-CoA dehydrogenase (acetoacetyl-CoA) (EC 1.1.1.35), encoded by WP_066241962.1.
- (S)-3-Hydroxybutanoyl-CoA + NAD+ → Acetoacetyl-CoA + H+ + NADH in the cytosol. 3-hydroxyacyl-CoA dehydrogenase (acetoacetyl-CoA) (EC 1.1.1.35), encoded by WP_066242965.1.
- Acetyl-CoA + Butanoyl-CoA ⇌ 3-Oxohexanoyl-CoA + CoA in the cytosol. Acetyl-CoA C-acyltransferase (butanoyl-CoA) (r) (EC 2.3.1.9), encoded by WP_066241406.1 or WP_066241987.1 or WP_066243679.1 or WP_066244298.1.
- 3-Oxohexanoyl-CoA + H+ + NADH ⇌ (S)-3-Hydroxyhexanoyl-CoA + NAD+ in the cytosol. 3-hydroxyacyl-CoA dehydrogenase (3-oxohexanoyl-CoA) (EC 1.1.1.35), encoded by WP_066241962.1 or WP_082816802.1.
- (S)-3-Hydroxyhexanoyl-CoA + NAD+ → 3-Oxohexanoyl-CoA + H+ + NADH in the cytosol. 3-hydroxyacyl-CoA dehydrogenase (3-oxohexanoyl-CoA) (EC 1.1.1.35), encoded by WP_066242965.1.
- Acetyl-CoA + Hexanoyl-CoA (n-C6:0CoA) ⇌ 3-Oxooctanoyl-CoA + CoA in the cytosol. Acetyl-CoA C-acyltransferase (hexanoyl-CoA) (r) (EC 2.3.1.9), encoded by WP_066241987.1 or WP_066243679.1 or WP_066244298.1.
- 3-Oxooctanoyl-CoA + H+ + NADH ⇌ (S)-3-Hydroxyoctanoyl-CoA + NAD+ in the cytosol. 3-hydroxyacyl-CoA dehydrogenase (3-oxooctanoyl-CoA) (EC 1.1.1.35), encoded by WP_066241962.1 or WP_082816802.1.
- (S)-3-Hydroxyoctanoyl-CoA + NAD+ → 3-Oxooctanoyl-CoA + H+ + NADH in the cytosol. 3-hydroxyacyl-CoA dehydrogenase (3-oxooctanoyl-CoA) (EC 1.1.1.35), encoded by WP_066242965.1.
- Acetyl-CoA + Octanoyl-CoA (n-C8:0CoA) ⇌ 3-Oxodecanoyl-CoA + CoA in the cytosol. Acetyl-CoA C-acyltransferase (octanoyl-CoA) (r) (EC 2.3.1.9), encoded by WP_066241987.1 or WP_066243679.1 or WP_066244298.1.
- 3-Oxodecanoyl-CoA + H+ + NADH ⇌ (S)-3-Hydroxydecanoyl-CoA + NAD+ in the cytosol. 3-hydroxyacyl-CoA dehydrogenase (3-oxodecanoyl-CoA) (EC 1.1.1.35), encoded by WP_066241962.1 or WP_082816802.1.
- (S)-3-Hydroxydecanoyl-CoA ⇌ Trans-Dec-2-enoyl-CoA + H2O in the cytosol. 3-hydroxyacyl-CoA dehydratase (3-hydroxydecanoyl-CoA) (EC 4.2.1.74), encoded by WP_066243274.1 or WP_082816619.1.
- Decanoyl-CoA (n-C10:0CoA) + FAD ⇌ Trans-Dec-2-enoyl-CoA + FADH2 in the cytosol. Acyl-CoA dehydrogenase (decanoyl-CoA) (EC 1.3.99.3), encoded by WP_066240845.1 or WP_066245660.1.
- (S)-3-Hydroxydecanoyl-CoA + NAD+ → 3-Oxodecanoyl-CoA + H+ + NADH in the cytosol. 3-hydroxyacyl-CoA dehydrogenase (3-oxodecanoyl-CoA) (EC 1.1.1.35), encoded by WP_066242965.1.
- 3-Oxododecanoyl-CoA + CoA → Acetyl-CoA + Decanoyl-CoA (n-C10:0CoA) in the cytosol. Acetyl-CoA C-acyltransferase (decanoyl-CoA) (r) (EC 2.3.1.9), encoded by WP_066243679.1 or WP_066244298.1.
- Acetyl-CoA + Dodecanoyl-CoA (n-C12:0CoA) ⇌ 3-Oxotetradecanoyl-CoA + CoA in the cytosol. Acetyl-CoA C-acyltransferase (dodecanoyl-CoA) (r) (EC 2.3.1.9), encoded by WP_066243679.1 or WP_066244298.1.
- 3-Oxotetradecanoyl-CoA + H+ + NADH ⇌ (S)-3-Hydroxytetradecanoyl-CoA + NAD+ in the cytosol. 3-hydroxyacyl-CoA dehydrogenase (3-oxotetradecanoyl-CoA) (EC 1.1.1.35), encoded by WP_066241962.1 or WP_082816802.1.
- (S)-3-Hydroxytetradecanoyl-CoA + NAD+ → 3-Oxotetradecanoyl-CoA + H+ + NADH in the cytosol. 3-hydroxyacyl-CoA dehydrogenase (3-oxotetradecanoyl-CoA) (EC 1.1.1.35), encoded by WP_066242965.1.
- Acetyl-CoA + Tetradecanoyl-CoA (n-C14:0CoA) ⇌ 3-Oxohexadecanoyl-CoA + CoA in the cytosol. Acetyl-CoA C-acyltransferase (tetradecanoyl-CoA) (r) (EC 2.3.1.9), encoded by WP_066241987.1 or WP_066243679.1 or WP_066244298.1.
- 3-Oxohexadecanoyl-CoA + H+ + NADH ⇌ (S)-3-Hydroxyhexadecanoyl-CoA + NAD+ in the cytosol. 3-hydroxyacyl-CoA dehydrogenase (3-oxohexadecanoyl-CoA) (EC 1.1.1.35), encoded by WP_066241962.1 or WP_082816802.1.
- (S)-3-Hydroxyhexadecanoyl-CoA + NAD+ → 3-Oxohexadecanoyl-CoA + H+ + NADH in the cytosol. 3-hydroxyacyl-CoA dehydrogenase (3-oxohexadecanoyl-CoA) (EC 1.1.1.35), encoded by WP_066242965.1.
- 3-Oxooctadecanoyl-CoA + CoA ⇌ Acetyl-CoA + Palmitoyl-CoA (n-C16:0CoA) in the cytosol. Acetyl-CoA acyltransferase (hexadecanoyl-CoA), (r), encoded by WP_066243679.1 or WP_066244298.1.
- Acetyl-CoA + ATP + Bicarbonate → ADP + H+ + Malonyl-CoA + Phosphate in the cytosol. Acetyl-CoA carboxylase (EC 6.4.1.2), encoded by WP_066245956.1 and WP_066245959.1.
- Acyl carrier protein + Malonyl-CoA ⇌ CoA + Malonyl-[acyl-carrier protein] in the cytosol. Malonyl-CoA-ACP transacylase (EC 2.3.1.86), encoded by WP_066239485.1 or (WP_066239485.1 and WP_066240324.1).
- Acetyl-ACP + H+ + Malonyl-[acyl-carrier protein] → Acyl carrier protein + Acetoacetyl-ACP + CO2 in the cytosol. Beta-ketoacyl-ACP synthase (EC 2.3.1.86), encoded by WP_066239480.1 or WP_066239492.1 or WP_066243800.1 or (WP_066239480.1 and WP_066239492.1).
- Acyl carrier protein + Acetyl-CoA ⇌ Acetyl-ACP + CoA in the cytosol. Acetyl-CoA ACP transacylase (EC 2.3.1.86), encoded by WP_066239480.1 or WP_066239492.1.
- Acetyl-CoA + H+ + Malonyl-[acyl-carrier protein] → Acetoacetyl-ACP + CO2 + CoA in the cytosol. Beta-ketoacyl-ACP synthase (2) (EC 2.3.1.180), encoded by WP_066239480.1 or WP_066239492.1 or WP_066245546.1 or (WP_066239480.1 and WP_066239492.1).
- Dodecanoyl-ACP (n-C12:0ACP) + 2 H+ + Malonyl-[acyl-carrier protein] + NADPH → (R)-3-Hydroxytetradecanoyl-[acyl-carrier protein] + Acyl carrier protein + CO2 + NADP+ in the cytosol. 3-hydroxy-myristoyl-ACP synthesis, encoded by (WP_066239480.1 and WP_066239482.1 and WP_066239492.1) or (WP_066239480.1 and WP_066239492.1 and WP_066242313.1).
- H+ + Malonyl-[acyl-carrier protein] → Acetyl-ACP + CO2 in the cytosol. Malonyl-ACP decarboxylase (EC 4.1.1.87), encoded by WP_066239480.1 or WP_066239492.1.
- 3-Oxododecanoyl-CoA + H+ + NADH ⇌ (S)-3-Hydroxydodecanoyl-CoA + NAD+ in the cytosol. 3-hydroxyacyl-CoA dehydrogenase (3-oxododecanoyl-CoA) (EC 1.1.1.35), encoded by WP_066241962.1 or WP_082816802.1.
- (S)-3-Hydroxydodecanoyl-CoA + NAD+ → 3-Oxododecanoyl-CoA + H+ + NADH in the cytosol. 3-hydroxyacyl-CoA dehydrogenase (3-oxododecanoyl-CoA) (EC 1.1.1.35), encoded by WP_066242965.1.
- 3-Oxooctadecanoyl-CoA + H+ + NADH ⇌ (S)-3-Hydroxyoctadecanoyl-CoA + NAD+ in the cytosol. 3-hydroxyacyl-CoA dehydrogenase (3-oxooctadecanoyl-CoA), peroxisomal (EC 1.1.1.35), encoded by WP_066241962.1.
- (S)-3-Hydroxyoctadecanoyl-CoA + NAD+ → 3-Oxooctadecanoyl-CoA + H+ + NADH in the cytosol. 3-hydroxyacyl-CoA dehydrogenase (3-oxooctadecanoyl-CoA) (EC 1.1.1.35), encoded by WP_066242965.1.

Genes: WP_066238472.1, WP_066241406.1, WP_066241784.1, WP_066243679.1, WP_066244073.1, WP_066244298.1, WP_066241987.1, WP_066245956.1, WP_066245959.1, WP_066240845.1, WP_066245660.1, WP_066239480.1, WP_066239492.1, WP_066242965.1, WP_066243274.1, WP_082816619.1, WP_066241962.1, WP_082816802.1, WP_066243800.1, WP_066245546.1, WP_066239482.1, WP_066242313.1, WP_066239485.1, WP_066240324.1